Flower development

Organism: Triticum timopheevii subsp. timopheevii
Source: Plant Reactome R-TTI-9609102; GO: flower development (GO:0009908)

Inferred computationally, by protein orthology, from the curated rice pathway; names of forms and residue numbers follow that pathway's proteins.

Parent pathway: Reproductive structure development

Steps (the source gives no order; links and order are inferred where one step's product is used by another):

Step 1: Formation of FDML1:FDML2 heterodimer
Homologues of FDML1 + Homologues of FDML2 -> FDML1:FDML2 heterodimer
Compartment: cytosol
Where:
  Homologues of FDML1 = any of Tritim_EIv0.3_1621150, Tritim_EIv0.3_1575840, Tritim_EIv0.3_1437840
  Homologues of FDML2 = any of Tritim_EIv0.3_0611080, Tritim_EIv0.3_0610560, Tritim_EIv0.3_1024400, Tritim_EIv0.3_1620300, Tritim_EIv0.3_0846910, Tritim_EIv0.3_1478090, Tritim_EIv0.3_0509060, Tritim_EIv0.3_1053810, Tritim_EIv0.3_1620420, Tritim_EIv0.3_0708970, Tritim_EIv0.3_0508430, Tritim_EIv0.3_1053860, Tritim_EIv0.3_0991470
  FDML1:FDML2 heterodimer = complex of Homologues of FDML1, Homologues of FDML2
Leads to: step 2

Step 2: Translocation of FDML1:FDML2 heterodimer
FDML1:FDML2 heterodimer -> FDML1:FDML2 heterodimer
Compartment: cytosol

Step 3: Translocation of Hd3a:14-3-3 protein heterotetramer
Hd3a:GF14C heterotetramer -> Hd3a:GF14C heterotetramer
Compartment: cytosol
Where:
  Hd3a:GF14C heterotetramer = complex of 2 Ghost homologue of GF14C, 2 Homologues of Hd3a
  Homologues of Hd3a = any of Tritim_EIv0.3_1393890, Tritim_EIv0.3_1528480

Step 4: Formation of MADS14:MADS15 heterodimer
Homologues of MADS14 + Homologues of MADS15 -> MADS14:MADS15 heterodimer
Compartment: nucleoplasm
Where:
  Homologues of MADS14 = any of Tritim_EIv0.3_1124940, Tritim_EIv0.3_0999530
  Homologues of MADS15 = any of Tritim_EIv0.3_0381590, Tritim_EIv0.3_0247590
  MADS14:MADS15 heterodimer = complex of Homologues of MADS14, Homologues of MADS15

Members (22): Tritim_EIv0.3_0247590, Tritim_EIv0.3_0381590, Tritim_EIv0.3_0508430, Tritim_EIv0.3_0509060, Tritim_EIv0.3_0610560, Tritim_EIv0.3_0611080, Tritim_EIv0.3_0708970, Tritim_EIv0.3_0846910, Tritim_EIv0.3_0991470, Tritim_EIv0.3_0999530, Tritim_EIv0.3_1024400, Tritim_EIv0.3_1053810, Tritim_EIv0.3_1053860, Tritim_EIv0.3_1124940, Tritim_EIv0.3_1393890, Tritim_EIv0.3_1437840, Tritim_EIv0.3_1478090, Tritim_EIv0.3_1528480, Tritim_EIv0.3_1575840, Tritim_EIv0.3_1620300, Tritim_EIv0.3_1620420, Tritim_EIv0.3_1621150